One subsystem of EMBL GEMs Thermoanaerobacter wiegelii Rt8 B1, a genome-scale metabolic model of Thermoanaerobacter wiegelii Rt8 B1: 13 reactions and 14 genes.
The model file names no subsystems; reactions are grouped by the subsystem or pathway that their identifiers have in BiGG, VMH, KEGG or MetaCyc, so a group may be only a fragment of its pathway.

1. Alanyl aminopeptidase (cys-gly), EC 3.4.13.18
   Cys-Gly + H2O → L-Cysteine + Glycine  (cytosol)
   Genes: WP_014063061.1

2. Cysteine synthase  Thiosulfate, EC 2.5.1.47, 2.5.1.49, 4.2.99.8
   O-Acetyl-L-serine + Reduced thioredoxin + Thiosulfate ⇌ Acetate + L-Cysteine + H+ + Sulfite + Oxidized thioredoxin  (cytosol)
   Genes: WP_014062755.1

3. Cysteine Desulfhydrase, EC 4.4.1.8
   L-Cysteine + H2O → Hydrogen sulfide + Ammonium + Pyruvate  (cytosol)
   Genes: WP_014062992.1 or WP_014063002.1

4. Cysteine synthase, EC 2.5.1.65
   O-Acetyl-L-serine + Hydrogen sulfide → Acetate + L-Cysteine + H+  (cytosol)
   Genes: WP_014063175.1 or WP_014063356.1

5. Cysteine desulfurase
   L-Cysteine → L-Alanine + Sulfur  (cytosol)
   Genes: WP_014063061.1

6. Cysteine synthase, EC 2.5.1.47, 2.5.1.65
   O-Acetyl-L-serine + Hydrogen sulfide → Acetate + L-Cysteine  (cytosol)
   Genes: WP_014062755.1

7. Sulfate adenyltransferase, EC 2.7.7.4
   ATP + GTP + H2O + Sulfate → Adenosine 5'-phosphosulfate + GDP + Phosphate + Diphosphate  (cytosol)
   Genes: WP_003870265.1

8. Adenylyl-sulfate kinase, EC 2.7.1.25
   Adenosine 5'-phosphosulfate + ATP → ADP + H+ + 3'-Phosphoadenylyl sulfate  (cytosol)
   Genes: WP_014062577.1

9. Phosphoadenylyl-sulfate reductase (thioredoxin), EC 1.8.4.8
   3'-Phosphoadenylyl sulfate + Reduced thioredoxin → 2 H+ + Adenosine 3',5'-bisphosphate + Sulfite + Oxidized thioredoxin  (cytosol)
   Genes: WP_003871271.1

10. 3',5'-bisphosphate nucleotidase, EC 3.1.3.7
   H2O + Adenosine 3',5'-bisphosphate → AMP + Phosphate  (cytosol)
   Genes: WP_014062848.1

11. Phosphoadenylyl-sulfate reductase (glutaredoxin), EC 1.8.4.8
   Glutaredoxin (reduced) + 3'-Phosphoadenylyl sulfate → Glutaredoxin (oxidized) + 2 H+ + Adenosine 3',5'-bisphosphate + Sulfite  (cytosol)
   Genes: WP_014063737.1

12. Serine O-acetyltransferase, EC 2.3.1.30
   Acetyl-CoA + L-Serine ⇌ O-Acetyl-L-serine + CoA  (cytosol)
   Genes: WP_003870685.1 or WP_004401004.1

13. O-acetyl-L-serine sulfhydrylase, EC 2.5.1.47
   O-Acetyl-L-serine + Thiosulfate → Acetate + S-Sulfo-L-cysteine  (cytosol)
   Genes: WP_003869171.1 or WP_014062755.1

Genes: WP_014062577.1, WP_014062755.1, WP_014063061.1, WP_014062848.1, WP_014062992.1, WP_014063002.1, WP_014063175.1, WP_014063356.1, WP_003871271.1, WP_014063737.1, WP_003870265.1, WP_003870685.1, WP_004401004.1, WP_003869171.1

Subsystem: Cysteine Metabolism